Phosphatidylglycerol biosynthesis in Peptoanaerobacter stomatis

Class: Phospholipid metabolism. Proteins placed by automatic annotation (unreviewed entries).

Sub-pathway: phosphatidylglycerol from CDP-diacylglycerol
Step 1 of 2: CDP-diacylglycerol--glycerol-3-phosphate 1-phosphatidyltransferase (EC 2.7.8.5). Genes: pgsA (HMPREF1143_1087, J6HFU3)
  a CDP-1,2-diacyl-sn-glycerol + sn-glycerol 3-phosphate = a 1,2-diacyl-sn-glycero-3-phospho-(1'-sn-glycero-3'-phosphate) + CMP + H(+) [RHEA:12593]
